A KEGG organism pathway
Organism: Virgibacillus sp. 6R (Prokaryotes > Bacteria > Bacilli > Virgibacillus)
Derived from the reference map by orthology, which does not show that the pathway is active here.

## Genes
  BKP57_07850: undecaprenyl-phosphate alpha-N-acetylglucosaminyl 1-phosphate transferase [K02851; EC 2.7.8.33, 2.7.8.35]
  BKP57_07990: undecaprenyl-phosphate alpha-N-acetylglucosaminyl 1-phosphate transferase [K02851; EC 2.7.8.33, 2.7.8.35]
  BKP57_08020: undecaprenyl-phosphate alpha-N-acetylglucosaminyl 1-phosphate transferase [K02851; EC 2.7.8.33, 2.7.8.35]

Name of this pathway: O-Antigen repeat unit biosynthesis - Virgibacillus sp. 6R
KEGG pathway vig00542
Class: Metabolism > Glycan biosynthesis and metabolism
